Glycogen biosynthesis in Grus americana

Class: Glycan biosynthesis. Proteins placed by automatic annotation (unreviewed entries).

Member: glycogen(starch) synthase (EC 2.4.1.11). Genes: Gys2 (GRUAME_R10467, A0A850TMN6)
  [(1->4)-alpha-D-glucosyl](n) + UDP-alpha-D-glucose = [(1->4)-alpha-D-glucosyl](n+1) + UDP + H(+) [RHEA:18549]
Member: UTP--glucose-1-phosphate uridylyltransferase (EC 2.7.7.9). Genes: Ugp2 (GRUAME_R01370, A0A850TKG3)
  alpha-D-glucose 1-phosphate + UTP + H(+) = UDP-alpha-D-glucose + diphosphate [RHEA:19889]
